Organism: Cupriavidus basilensis. Proteins placed by automatic annotation (unreviewed entries).

Sub-pathway: UDP-N-acetyl-alpha-D-glucosamine from N-acetyl-alpha-D-glucosamine 1-phosphate
Step 1 of 1: UDP-N-acetylglucosamine diphosphorylase (EC 2.7.7.23); glucosamine-1-phosphate N-acetyltransferase (EC 2.3.1.157). Genes: glmU (RR42_m0294, A0A0C4Y6J2)
  N-acetyl-alpha-D-glucosamine 1-phosphate + UTP + H(+) = UDP-N-acetyl-alpha-D-glucosamine + diphosphate [RHEA:13509]
  alpha-D-glucosamine 1-phosphate + acetyl-CoA = N-acetyl-alpha-D-glucosamine 1-phosphate + CoA + H(+) [RHEA:13725]

Pathway: UDP-N-acetyl-alpha-D-glucosamine biosynthesis (nucleotide-sugar biosynthesis) in Cupriavidus basilensis.
